Organism: Haloplanus aerogenes. Proteins placed by automatic annotation (unreviewed entries).

Sub-pathway: 2-hydroxy-3-oxobutyl phosphate from D-ribulose 5-phosphate
Step 1 of 1: 3,4-dihydroxy-2-butanone-4-phosphate synthase (EC 4.1.99.12). Genes: ribB (DU502_02330, A0A3G8QPV1)
  D-ribulose 5-phosphate = (2S)-2-hydroxy-3-oxobutyl phosphate + formate + H(+) [RHEA:18457]

Sub-pathway: riboflavin from 2-hydroxy-3-oxobutyl phosphate and 5-amino-6-(D-ribitylamino)uracil
Step 1 of 2: 6,7-dimethyl-8-ribityllumazine synthase (EC 2.5.1.78). Genes: ribH (DU502_09480, A0A3G8QV21)
  (2S)-2-hydroxy-3-oxobutyl phosphate + 5-amino-6-(D-ribitylamino)uracil = 6,7-dimethyl-8-(1-D-ribityl)lumazine + phosphate + 2 H2O + H(+) [RHEA:26152]

Not placed at a step:
Member: 2,5-diamino-6-(ribosylamino)-4(3H)-pyrimidinone 5'-phosphate reductase (EC 1.1.1.302). Genes: DU502_13980 (A0A3G8QVA7)
  2,5-diamino-6-(1-D-ribitylamino)pyrimidin-4(3H)-one 5'-phosphate + NADP(+) = 2,5-diamino-6-(1-D-ribosylamino)pyrimidin-4(3H)-one 5'-phosphate + NADPH + H(+) [RHEA:27278]
  2,5-diamino-6-(1-D-ribitylamino)pyrimidin-4(3H)-one 5'-phosphate + NAD(+) = 2,5-diamino-6-(1-D-ribosylamino)pyrimidin-4(3H)-one 5'-phosphate + NADH + H(+) [RHEA:27274]

Pathway: riboflavin biosynthesis (cofactor biosynthesis) in Haloplanus aerogenes.
